Organism: Amycolatopsis thailandensis. Proteins placed by automatic annotation (unreviewed entries).

Sub-pathway: D-glyceraldehyde 3-phosphate and glycerone phosphate from D-glucose
Step 2 of 4: glucose-6-phosphate isomerase (EC 5.3.1.9). Genes: pgi (CFP71_13870, A0A229SC48)
  alpha-D-glucose 6-phosphate = beta-D-fructose 6-phosphate [RHEA:11816]
Step 3 of 4: diphosphate--fructose-6-phosphate 1-phosphotransferase (EC 2.7.1.90). Genes: pfp (CFP71_33900, A0A229RMX6)
  beta-D-fructose 6-phosphate + diphosphate = beta-D-fructose 1,6-bisphosphate + phosphate + H(+) [RHEA:13613]
Step 4 of 4: fructose-bisphosphate aldolase (EC 4.1.2.13). Genes: CFP71_03975 (A0A229SH30)
  beta-D-fructose 1,6-bisphosphate = D-glyceraldehyde 3-phosphate + dihydroxyacetone phosphate [RHEA:14729]

Sub-pathway: D-glyceraldehyde 3-phosphate from glycerone phosphate
Step 1 of 1: triose-phosphate isomerase (EC 5.3.1.1). Genes: tpiA (CFP71_13835, A0A229SBH4)
  D-glyceraldehyde 3-phosphate = dihydroxyacetone phosphate [RHEA:18585]

Sub-pathway: pyruvate from D-glyceraldehyde 3-phosphate
Step 2 of 5: phosphoglycerate kinase (EC 2.7.2.3). Genes: pgk (CFP71_13830, A0A229SBH1)
  (2R)-3-phosphoglycerate + ATP = (2R)-3-phospho-glyceroyl phosphate + ADP [RHEA:14801]
Step 3 of 5: phosphoglycerate mutase (2,3-diphosphoglycerate-dependent) (EC 5.4.2.11); phosphoglycerate mutase (2,3-diphosphoglycerate-independent) (EC 5.4.2.12). Genes: gpmA (CFP71_33405, A0A229RP09)
  (2R)-2-phosphoglycerate = (2R)-3-phosphoglycerate [RHEA:15901]
Step 4 of 5: phosphopyruvate hydratase (EC 4.2.1.11). Genes: eno (CFP71_32965, A0A229RNU4), eno (CFP71_29100, A0A229RU85)
  (2R)-2-phosphoglycerate = phosphoenolpyruvate + H2O [RHEA:10164]
Step 5 of 5: pyruvate kinase (EC 2.7.1.40). Genes: pyk (CFP71_33945, A0A229RN00)
  pyruvate + ATP = phosphoenolpyruvate + ADP + H(+) [RHEA:18157]

Pathway: glycolysis (carbohydrate degradation) in Amycolatopsis thailandensis.
